Organism: Pyramidobacter piscolens CE91-St28, genome GCF_022846135.1 (Synergistota); 5 of 5 orthologous groups of one pathway present.

- GcvP1, Glycine cleavage system protein P (pyridoxal-binding), N-terminal domain (COG0403; EC 1.4.4.2): MWL86_RS01145 (WP_009163628.1, 460 aa), MWL86_RS01545 (WP_244388974.1, 450 aa), MWL86_RS01690 (WP_244388989.1, 469 aa), MWL86_RS08715 (WP_244388421.1, 463 aa)
  N(6)-[(R)-lipoyl]-L-lysyl-[glycine-cleavage complex H protein] + glycine + H(+) = N(6)-[(R)-S(8)-aminomethyldihydrolipoyl]-L-lysyl-[glycine-cleavage complex H protein] + CO2
- GcvP2, Glycine cleavage system protein P (pyridoxal-binding), C-terminal domain (COG1003; EC 1.4.4.2): MWL86_RS01150 (WP_009163627.1, 529 aa), MWL86_RS01550 (WP_009164423.1, 487 aa), MWL86_RS01685 (WP_244388988.1, 520 aa), MWL86_RS08710 (WP_244388420.1, 520 aa)
  N(6)-[(R)-lipoyl]-L-lysyl-[glycine-cleavage complex H protein] + glycine + H(+) = N(6)-[(R)-S(8)-aminomethyldihydrolipoyl]-L-lysyl-[glycine-cleavage complex H protein] + CO2
- GcvT, Glycine cleavage system protein T (aminomethyltransferase) (COG0404; EC 2.1.2.10): MWL86_RS01535 (WP_009164426.1, 368 aa)
  N(6)-[(R)-S(8)-aminomethyldihydrolipoyl]-L-lysyl-[protein] + (6S)-5,6,7,8-tetrahydrofolate = N(6)-[(R)-dihydrolipoyl]-L-lysyl-[protein] + (6R)-5,10-methylene-5,6,7,8-tetrahydrofolate + NH4(+)
- GcvH, Glycine cleavage system protein H (lipoate-binding) (COG0509): MWL86_RS01540 (WP_009164425.1, 133 aa)
- Lpd, Dihydrolipoyl dehydrogenase (COG1249; EC 1.8.1.4): MWL86_RS01555 (WP_244388975.1, 451 aa), MWL86_RS01665 (WP_244388986.1, 467 aa), MWL86_RS02520 (WP_244389095.1, 480 aa), MWL86_RS09590 (WP_244388533.1, 573 aa)
  N(6)-[(R)-dihydrolipoyl]-L-lysyl-[protein] + NAD(+) = N(6)-[(R)-lipoyl]-L-lysyl-[protein] + NADH + H(+)

Pathway or system: Glycine cleavage.
